Pathway: Fructose and mannose metabolism - Olsenella sp. oral taxon 807
KEGG pathway olo00051
Organism: Olsenella sp. oral taxon 807 (Prokaryotes > Bacteria > Actinomycetota > Olsenella)
Projected from a reference pathway through KEGG orthologs, so not all of it need apply to this organism.
Class: Metabolism > Carbohydrate metabolism

[Reactions]
* D-Fructose 6-phosphate <=> D-Mannose 6-phosphate. D-Mannose 6-phosphate <=> D-Fructose 6-phosphate (R00772, EC 5.3.1.8). Catalysed by mannose-6-phosphate isomerase: ADJ70_09880.
* D-Fructose => D-Fructose 6-phosphate. ATP + D-Fructose <=> ADP + D-Fructose 6-phosphate (R00760, EC 2.7.1.4). Catalysed by fructokinase: ADJ70_07440.
* D-Fructose 6-phosphate => D-Fructose 1,6-bisphosphate. ATP + D-Fructose 6-phosphate <=> ADP + D-Fructose 1,6-bisphosphate (R00756, EC 2.7.1.11). Catalysed by ATP-dependent phosphofructokinase / diphosphate-dependent phosphofructokinase: ADJ70_09575.
* D-Fructose 1,6-bisphosphate => D-Fructose 6-phosphate. D-Fructose 1,6-bisphosphate + H2O <=> D-Fructose 6-phosphate + Orthophosphate (R00762, EC 3.1.3.11). Catalysed by fructose-1,6-bisphosphatase III: ADJ70_13600.
* D-Fructose 6-phosphate <=> D-Fructose 1,6-bisphosphate. Diphosphate + D-Fructose 6-phosphate <=> Orthophosphate + D-Fructose 1,6-bisphosphate (R00764, EC 2.7.1.90). Catalysed by ATP-dependent phosphofructokinase / diphosphate-dependent phosphofructokinase: ADJ70_09575.
* D-Fructose 1,6-bisphosphate <=> D-Glyceraldehyde 3-phosphate. D-Fructose 1,6-bisphosphate <=> Glycerone phosphate + D-Glyceraldehyde 3-phosphate (R01068, EC 4.1.2.13). Catalysed by fructose-bisphosphate aldolase, class II: ADJ70_10695.
* D-Glyceraldehyde 3-phosphate <=> Glycerone phosphate (R01015, EC 5.3.1.1). Catalysed by triosephosphate isomerase (TIM): tpiA (ADJ70_12185).
* D-Fructose 1-phosphate <=> Glycerone phosphate + D-Glyceraldehyde (R02568, EC 4.1.2.13). Catalysed by fructose-bisphosphate aldolase, class II: ADJ70_10695.
* D-Fructose 1-phosphate => D-Fructose 1,6-bisphosphate. ATP + D-Fructose 1-phosphate <=> ADP + D-Fructose 1,6-bisphosphate (R13203, EC 2.7.1.56). Catalysed by 1-phosphofructokinase: ADJ70_11555, ADJ70_01650.
* D-Fructose => D-Fructose 1-phosphate. Protein N(pi)-phospho-L-histidine + D-Fructose <=> Protein histidine + D-Fructose 1-phosphate (R03232, EC 2.7.1.202). Catalysed by fructose PTS system EIIA component: ADJ70_11775; fructose PTS system EIIBC or EIIC component: ADJ70_09535.
* D-Mannose => D-Mannose 6-phosphate. Protein N(pi)-phospho-L-histidine + D-Mannose <=> Protein histidine + D-Mannose 6-phosphate (R02630, EC 2.7.1.191). Catalysed by mannose PTS system EIIAB component: ADJ70_09865; mannose PTS system EIIC component: ADJ70_09870, ADJ70_03050; mannose PTS system EIID component: ADJ70_09875.
* D-Sorbitol <=> D-Fructose. D-Sorbitol + NAD+ <=> D-Fructose + NADH + H+ (R00875, EC 1.1.1.14). Catalysed by L-iditol 2-dehydrogenase: ADJ70_11820.
* D-Sorbitol => Sorbitol 6-phosphate. Protein N(pi)-phospho-L-histidine + D-Sorbitol <=> Protein histidine + Sorbitol 6-phosphate (R05820, EC 2.7.1.198). Catalysed by glucitol/sorbitol PTS system EIIA component: ADJ70_06940; glucitol/sorbitol PTS system EIIB component: ADJ70_06935; glucitol/sorbitol PTS system EIIC component: srlA (ADJ70_06930).
* Sorbitol 6-phosphate <=> Sorbose 1-phosphate. Sorbitol 6-phosphate + NADP+ <=> Sorbose 1-phosphate + NADPH + H+ (R03234, EC 1.1.1.-). Catalysed by L-sorbose 1-phosphate reductase: ADJ70_08420.
* Sorbitol 6-phosphate <=> D-Fructose 6-phosphate. Sorbitol 6-phosphate + NAD+ <=> D-Fructose 6-phosphate + NADH + H+ (R07133, EC 1.1.1.140). Catalysed by sorbitol-6-phosphate 2-dehydrogenase: ADJ70_06915.
* D-Allose 6-phosphate <=> D-Allulose 6-phosphate (R09030, EC 5.3.1.6). Catalysed by ribose 5-phosphate isomerase B: ADJ70_12550, ADJ70_04890.
* Mannitol => D-Mannitol 1-phosphate. Protein N(pi)-phospho-L-histidine + Mannitol <=> Protein histidine + D-Mannitol 1-phosphate (R02704, EC 2.7.1.197). Catalysed by mannitol PTS system EIICBA or EIICB component: ADJ70_08415.
